pentosephosphatepathway(partial) in Solanum lycopersicum
Subsystem of PlantCoreMetabolism v2.0.0 (sshameer/Vallarino_et_al_2021), a genome-scale metabolic model of Solanum lycopersicum. It holds 4 reactions and 5 genes.

1. RIBULP3EPIM-RXN:ribulose phosphate 3-epimerase (RIBULP3EPIM_RXN_p), EC 5.1.3.1
   RIBULOSE-5P ⇌ XYLULOSE-5-PHOSPHATE  (plastid)
   Genes: LOC101264109 or LOC101262009

2. 1TRANSKETO-RXN:Transketolase (1TRANSKETO_RXN_p), EC 2.2.1.1
   D-SEDOHEPTULOSE-7-P + Glyceraldehyde3-phosphate ⇌ RIBOSE_5P + XYLULOSE-5-PHOSPHATE  (plastid)
   Genes: LOC101251315 or LOC101245299 or Solyc05g050970_._3

3. 2TRANSKETO-RXN:Transketolase (2TRANSKETO_RXN_p), EC 2.2.1.1
   ERYTHROSE-4P + XYLULOSE-5-PHOSPHATE ⇌ Glyceraldehyde3-phosphate + FRUCTOSE-6P  (plastid)

4. RIBULP3EPIM-RXN:ribulose phosphate 3-epimerase (RIBULP3EPIM_RXN_c), EC 5.1.3.1
   RIBULOSE-5P ⇌ XYLULOSE-5-PHOSPHATE  (cytoplasm)
   Genes: LOC101264109 or LOC101262009